EMBL GEMs Halobacillus karajensis DSM 14948: Methionine Metabolism
Organism: Halobacillus karajensis DSM 14948
21 reactions and 16 genes.
The model file names no subsystems; reactions are grouped by the subsystem or pathway that their identifiers have in BiGG, VMH, KEGG or MetaCyc, so a group may be only a fragment of its pathway.

1. Homoserine O trans acetylase (HSERTA), EC 2.3.1.31
   Acetyl-CoA + L-Homoserine <-> CoA + O Acetyl L homoserine  (cytosol)
   Genes: WP_074733237.1 or WP_074733238.1

2. O acetylhomoserine  thiol  lyase (AHSERL2), EC 2.5.1.49
   Hydrogen sulfide + O Acetyl L homoserine -> Acetate + H+ + L-Homocysteine  (cytosol)
   Genes: WP_035511293.1 or WP_074733237.1

3. Homocysteine S-methyltransferase (HCYSMT), EC 2.1.1.10
   S-Adenosyl-L-methionine + L-Homocysteine -> S-Adenosyl-L-homocysteine + H+ + L-Methionine  (cytosol)
   Genes: WP_074733710.1

4. S-adenosylhomocysteine nucleosidase (AHCYSNS), EC 3.2.2.9
   S-Adenosyl-L-homocysteine + H2O -> Adenine + S-Ribosyl-L-homocysteine  (cytosol)
   Genes: WP_074733012.1 or WP_074733418.1

5. S-ribosylhomocysteine cleavage enzyme (RHCCE), EC 4.4.1.21
   S-Ribosyl-L-homocysteine -> 4,5-dihydroxy-2,3-pentanedione + L-Homocysteine  (cytosol)
   Genes: WP_035508642.1

6. 4,5-dihydroxy-2,3-pentanedione cyclization (spontaneous) (DHPTDCs)
   4,5-dihydroxy-2,3-pentanedione -> H2O + 4-hydroxy-5-methyl-3(2H)-furanone  (cytosol)
   Genes: none (spontaneous)

7. Methionine synthase (METS), EC 2.1.1.13
   5-Methyltetrahydrofolate + L-Homocysteine -> H+ + L-Methionine + 5,6,7,8-Tetrahydrofolate  (cytosol)
   Genes: WP_035511040.1 or WP_074733392.1 or WP_074733710.1 or WP_074734882.1

8. Methionine adenosyltransferase (METAT), EC 2.5.1.6
   ATP + H2O + L-Methionine -> S-Adenosyl-L-methionine + Phosphate + Diphosphate  (cytosol)
   Genes: WP_035511358.1

9. Cytosine 5 methyltransferase (CYTOM), EC 2.1.1.37
   S-Adenosyl-L-methionine + Cytosine <-> S-Adenosyl-L-homocysteine + H+ + 5-Methylcytosine  (cytosol)

10. Methionine g lyase (METGL), EC 4.4.1.11
   H2O + L-Methionine -> 2-Oxobutanoate + Ammonium + Methanethiol  (cytosol)
   Genes: WP_074733380.1

11. Methionine oxidation (spontaneous) (METOX1s)
   Hydrogen peroxide + L-Methionine -> H2O + L-Methionine Sulfoxide  (cytosol)
   Genes: none (spontaneous)

12. L-methionine-S-oxide reductase (METSOXR1), EC 1.8.4.14
   L-Methionine Sulfoxide + Reduced thioredoxin -> H2O + L-Methionine + Oxidized thioredoxin  (cytosol)
   Genes: WP_035508486.1

13. METS (METS_1), EC 2.1.1.13
   5-Methyltetrahydrofolate + L-Homocysteine -> L-Methionine + 5,6,7,8-Tetrahydrofolate  (cytosol)
   Genes: WP_035511040.1 or WP_074733392.1

14. Metb1 (METB1), EC 2.5.1.48
   L-Cysteine + O Acetyl L homoserine -> Acetate + L-Cystathionine + H+  (cytosol)
   Genes: WP_035511293.1

15. Cystathionine g lyase (CYSTGL), EC 4.4.1.1
   L-Cystathionine + H2O -> 2-Oxobutanoate + L-Cysteine + Ammonium  (cytosol)
   Genes: WP_035507002.1 or WP_074733380.1

16. O-succinylhomoserine lyase (L-cysteine) (SHSL1), EC 2.5.1.48
   L-Cysteine + O-Succinyl-L-homoserine -> L-Cystathionine + H+ + Succinate  (cytosol)
   Genes: WP_035507002.1 or WP_035511293.1 or WP_074733237.1

17. Cystathionine b-lyase (CYSTL), EC 4.4.1.8
   L-Cystathionine + H2O -> L-Homocysteine + Ammonium + Pyruvate  (cytosol)
   Genes: WP_035511293.1 or WP_074736161.1

18. Homoserine O-succinyltransferase (HSST), EC 2.3.1.46
   L-Homoserine + Succinyl-CoA -> CoA + O-Succinyl-L-homoserine  (cytosol)

19. O succinylhomoserine lyase  H2S (SHSL2), EC 2.5.1.-, 2.5.1.48
   Hydrogen sulfide + O-Succinyl-L-homoserine -> L-Homocysteine + Succinate  (cytosol)
   Genes: WP_074736049.1

20. O-succinylhomoserine lyase (H2S) (SHSL2r), EC 2.5.1.48
   Hydrogen sulfide + O-Succinyl-L-homoserine -> H+ + L-Homocysteine + Succinate  (cytosol)
   Genes: WP_035507002.1 or WP_035511293.1 or WP_074733237.1

21. O succinylhomoserine lyase  elimination   reversible (SHSL4r), EC 4.2.99.9
   H2O + O-Succinyl-L-homoserine -> 2-Oxobutanoate + H+ + Ammonium + Succinate  (cytosol)
   Genes: WP_035507002.1 or WP_035511293.1 or WP_074736049.1

Genes: WP_074733012.1, WP_074733418.1, WP_035511293.1, WP_074733237.1, WP_035507002.1, WP_074733380.1, WP_074736161.1, WP_074733710.1, WP_074733238.1, WP_035511358.1, WP_035511040.1, WP_074733392.1, WP_074734882.1, WP_035508486.1, WP_035508642.1, WP_074736049.1